Organism: Piscinibacter XHJ-5, genome GCF_029855045.1 (Betaproteobacteria); 12 of 12 orthologous groups of one pathway present.

- MetL1, Aspartate kinase (COG0527; EC 2.7.2.4): P7V53_RS15975 (WP_280150362.1, 422 aa)
  L-aspartate + ATP = 4-phospho-L-aspartate + ADP
- Asd, Aspartate-semialdehyde dehydrogenase (COG0136; EC 1.2.1.11): P7V53_RS09290 (WP_280155202.1, 375 aa)
  L-aspartate 4-semialdehyde + phosphate + NADP(+) = 4-phospho-L-aspartate + NADPH + H(+)
- DapA, 4-hydroxy-tetrahydrodipicolinate synthase (COG0329; EC 4.3.3.7): P7V53_RS02745 (WP_280153941.1, 306 aa), P7V53_RS13945 (WP_280156072.1, 314 aa), P7V53_RS16740 (WP_280150548.1, 303 aa), P7V53_RS17995 (WP_280150868.1, 293 aa), P7V53_RS20775 (WP_280151415.1, 310 aa), P7V53_RS23265 (WP_280151883.1, 310 aa)
  L-aspartate 4-semialdehyde + pyruvate = (2S,4S)-4-hydroxy-2,3,4,5-tetrahydrodipicolinate + H2O + H(+)
- DapB, 4-hydroxy-tetrahydrodipicolinate reductase (COG0289; EC 1.17.1.8): P7V53_RS03775 (WP_280154143.1, 272 aa), P7V53_RS30205 (WP_280153173.1, 271 aa)
  (1) (S)-2,3,4,5-tetrahydrodipicolinate + NAD(+) + H2O = (2S,4S)-4-hydroxy-2,3,4,5-tetrahydrodipicolinate + NADH + H(+). (2) (S)-2,3,4,5-tetrahydrodipicolinate + NADP(+) + H2O = (2S,4S)-4-hydroxy-2,3,4,5-tetrahydrodipicolinate + NADPH + H(+)
- DapD, Tetrahydrodipicolinate N-succinyltransferase (COG2171; EC 2.3.1.117): P7V53_RS09665 (WP_280155273.1, 273 aa), P7V53_RS19485 (WP_280156560.1, 283 aa)
  (S)-2,3,4,5-tetrahydrodipicolinate + succinyl-CoA + H2O = (S)-2-succinylamino-6-oxoheptanedioate + CoA
- AbgB, N-acetyldiaminopimelate deacetylase (COG1473; EC 3.5.1.47): P7V53_RS04535 (WP_280154290.1, 401 aa), P7V53_RS04750 (WP_280154329.1, 397 aa), P7V53_RS23475 (WP_280151920.1, 397 aa)
  N-acetyl-(2S,6S)-2,6-diaminopimelate + H2O = (2S,6S)-2,6-diaminopimelate + acetate
- DapF, Diaminopimelate epimerase (COG0253; EC 5.1.1.7): P7V53_RS04215 (WP_280154228.1, 283 aa)
  (2S,6S)-2,6-diaminopimelate = meso-2,6-diaminopimelate
- LysA, Diaminopimelate decarboxylase (COG0019; EC 4.1.1.20): P7V53_RS02940 (WP_280153979.1, 408 aa), P7V53_RS04565 (WP_280154296.1, 424 aa)
  meso-2,6-diaminopimelate + H(+) = L-lysine + CO2
- ARO8, 2-aminoadipate aminotransferase (COG1167; EC 2.6.1.39): P7V53_RS01245 (WP_280153661.1, 473 aa), P7V53_RS01260 (WP_280153664.1, 389 aa), P7V53_RS01595 (WP_280153730.1, 491 aa), P7V53_RS07930 (WP_280154943.1, 474 aa), P7V53_RS12345 (WP_280155766.1, 443 aa), P7V53_RS18315 (WP_280150949.1, 471 aa)
  L-2-aminoadipate + 2-oxoglutarate = 2-oxoadipate + L-glutamate
- LysX, LysW-2-aminoadipate ligase (COG0189; EC 6.3.2.43): P7V53_RS01230 (WP_280153658.1, 316 aa), P7V53_RS21400 (WP_280151536.1, 319 aa), P7V53_RS22820 (WP_280151804.1, 443 aa), P7V53_RS25325 (WP_280152263.1, 339 aa)
  [amino-group carrier protein]-C-terminal-L-glutamate + L-2-aminoadipate + ATP = [amino-group carrier protein]-C-terminal-N-(1,4-dicarboxybutan-1-yl)-L-glutamine + ADP + phosphate + H(+)
- Lys2b, 2-aminoadipate reductase (COG3320; EC 1.2.1.31): P7V53_RS28185 (WP_280152802.1, 665 aa)
  (1) (S)-2-amino-6-oxohexanoate + NADP(+) + H2O = L-2-aminoadipate + NADPH + 2 H(+). (2) (S)-2-amino-6-oxohexanoate + NAD(+) + H2O = L-2-aminoadipate + NADH + 2 H(+)
- Saccharopine reductase, EC 1.5.1.10 (COG1748): P7V53_RS29415 (WP_280153030.1, 372 aa)

Pathway or system: Lysine biosynthesis.
